Organism: Zoysia japonica ssp. nagirizaki
Source: MapMan bin assignment (PLAZA 5.0)

Genes assigned to this bin (1):
- Zjn_sc00027.1.g03620.1.sm.mkhc

MapMan bin: Coenzyme metabolism > prenylquinone biosynthesis > ubiquinone biosynthesis > C-methyltransferase (COQ5)
Identifier: 7.8.3.3
Parent bin: Coenzyme metabolism > prenylquinone biosynthesis > ubiquinone biosynthesis
